Subunit: PEX14
Organism: Homo sapiens

Predicted complexes listed under this subunit:
PHYH, PEX14, NANOS1 [hu.MAP3]
PHYH, PEX14, PEX5, NANOS1 [hu.MAP3]
PEX14, EYA1, PAPOLG, DNAI2 [hu.MAP3]
PEX14, CDK20, FOXJ1, MTMR4 [hu.MAP3]
PEX14, FOXP4, PAPOLG, DNAI2 [hu.MAP3]
PEX14, GAST, APOC2, XBP1, CROCC [hu.MAP2]
AGPS, PHYH, PEX14, PEX5, PEX39, NANOS1 [hu.MAP3]
PHYH, PEX14, PEX5, NANOS1, FAM3D, AHSP [hu.MAP3]
PEX14, ELF2, MIB2, ZNF518B, IKZF5, CHD8 [hu.MAP3]
PEX14, AHDC1, MIB2, ZNF518B, IKZF5, TCF7L2 [hu.MAP2]
PEX14, RFX1, RFX2, RFX3, CDK20, FOXJ1, MTMR4 [hu.MAP3]
PEX14, RFX1, RFX2, RFX3, CDK20, FOXJ1, TBC1D32, MTMR4 [hu.MAP3]
PEX7, PHYH, PEX14, ACAA1, PEX5, PEX39, NANOS1, PEX13, SPX [hu.MAP3]
PEX14, IKZF1, ELF2, MIB2, ZNF518B, IKZF4, IKZF5, CHD8, IKZF2, IKZF3 [hu.MAP3]